# RNA processing > RNA modification > tRNA maturation > tRNA uridylation > tRNA dihydrouridine synthase

Organism: Chenopodium quinoa
Source: MapMan bin assignment (MapMan store resource 546)

Genes assigned to this bin (9):
aur62009393-ra, aur62043481-ra, aur62023075-ra, aur62016852-ra, aur62003922-ra, aur62038236-ra, aur62032872-ra, aur62010367-ra, aur62005879-ra

Identifier: 16.2.4.9.1
Parent bin: RNA processing > RNA modification > tRNA maturation > tRNA uridylation
